# Multi-process regulation > Programmed Cell Death (PCD) system > PCD regulatory factor (PDCD5)

Organism: Zostera marina
Source: MapMan bin assignment (PLAZA 5.0)

Genes assigned to this bin (1):
- Zosma03g00840

Identifier: 27.2.8
Parent bin: Multi-process regulation > Programmed Cell Death (PCD) system
